Organism: Slackia equolifaciens. Proteins placed by automatic annotation (unreviewed entries).

Sub-pathway: ppGpp from GTP
Step 1 of 2: GTP diphosphokinase (EC 2.7.6.5). Genes: DMP06_01830 (A0A3N0B6B2)
  GTP + ATP = guanosine 3'-diphosphate 5'-triphosphate + AMP [RHEA:22088]

Pathway: ppGpp biosynthesis (purine metabolism) in Slackia equolifaciens.
